L-tyrosine biosynthesis in Listeria booriae

Class: Amino-acid biosynthesis. Proteins placed by automatic annotation (unreviewed entries).

Sub-pathway: (4-hydroxyphenyl)pyruvate from prephenate (NAD(+) route)
Step 1 of 1: prephenate dehydrogenase (EC 1.3.1.12). Genes: EP57_08720 (A0A099W4D2)
  prephenate + NAD(+) = 3-(4-hydroxyphenyl)pyruvate + CO2 + NADH [RHEA:13869]
